# Coenzyme metabolism

Organism: Galdieria sulphuraria
Source: MapMan bin assignment (Mercator4 X4, Ensembl Plants 39)

Coenzyme metabolism > molybdenum cofactor synthesis (6):
- Gasu_59400 (molybdenum cofactor biosynthesis protein C)
- Gasu_49990 (molybdenum cofactor biosynthesis protein A)
- Gasu_48660 (molybdopterin biosynthesis protein MoeB)
- Gasu_62000 (Mo-molybdopterin cofactor sulfurase)
- Gasu_14210 (molybdenum cofactor biosynthesis protein E)
- Gasu_05760 (molybdopterin biosynthesis protein MoeA)

Coenzyme metabolism > thiamine pyrophosphate synthesis (4):
Gasu_18050 Gasu_51390 Gasu_33470 Gasu_08050

Coenzyme metabolism > S-adenosyl methionine (SAM) cycle (3):
- Gasu_03900 (S-adenosylmethionine synthetase)
- Gasu_07910 (adenosylhomocysteinase)
- Gasu_57820 (S-adenosylmethionine synthetase)

Coenzyme metabolism > coenzyme A synthesis (7):
Gasu_05620, Gasu_09660, Gasu_13400, Gasu_22790, Gasu_28840, Gasu_31390, Gasu_62590

Coenzyme metabolism > tetrahydrofolate synthesis (10):
- Gasu_03410 (thymidylate synthase/dihydrofolate reductase)
- Gasu_05990 (5-formyltetrahydrofolate cyclo-ligase)
- Gasu_13600 (bifunctional 5,10-methylenetetrahydrofolate dehydrogenase / 5,10-methenyltetrahydrofolate cyclohydrolase)
- Gasu_16400 (dihydroneopterin aldolase)
- Gasu_38500 (para-aminobenzoate synthetase component I)
- Gasu_39810 (formate--tetrahydrofolate ligase)
- Gasu_52550 (methylenetetrahydrofolate reductase (NADPH))
- Gasu_52790 (dihydropteroate synthase)
- Gasu_53110 (bifunctional methylenetetrahydrofolate dehydrogenase/methenyltetrahydrofolate cyclohydrolase)
- Gasu_61150 (GTP cyclohydrolase I)

Coenzyme metabolism > biotin synthesis (4):
- Gasu_09530 (biotin synthetase)
- Gasu_17650 (glycine C-acetyltransferase)
- Gasu_42400 (adenosylmethionine-8-amino-7-oxononanoate aminotransferase)
- Gasu_43990 (anaphase-promoting complex subunit 2)

Coenzyme metabolism > pyridoxalphosphate synthesis (3):
Gasu_12160, Gasu_54240, Gasu_58840

Coenzyme metabolism > prenylquinone synthesis (12):
Gasu_19530 Gasu_33940 Gasu_40500 Gasu_55330 Gasu_64180 Gasu_48400 Gasu_34190 Gasu_43410 Gasu_08630 Gasu_03980 Gasu_34090 Gasu_10400

Coenzyme metabolism > NAD/NADP biosynthesis (4):
- Gasu_23330 (nicotinamide-nucleotide adenylyltransferase)
- Gasu_23340 (NAD+ synthase (glutamine-hydrolyzing))
- Gasu_34520 (bifunctional quinolinate phosphoribosyltransferase / phosphoglycerate kinase)
- Gasu_54910 (nicotinate phosphoribosyltransferase)

Coenzyme metabolism > FMN/FAD biosynthesis (7):
Gasu_23090, Gasu_45620, Gasu_19690, Gasu_26870, Gasu_24440, Gasu_24290, Gasu_14780

Coenzyme metabolism > iron-sulfur cluster assembly machineries (26):
- Gasu_58400 (iron-sulfur cluster scaffold protein)
- Gasu_25010 (aminomethyltransferase)
- Gasu_24480 (ABC transporter, Fe-S cluster assembly protein SufD, transmembrane)
- Gasu_47540 (uncharacterized protein)
- Gasu_40640
- Gasu_09560 (ATP-binding protein involved in chromosome partitioning)
- Gasu_29880 (ABC transporter, subfamily B, ATP-binding & transmembrane domain)
- Gasu_39260 (uncharacterized protein)
- Gasu_42860 (putative iron-sulfur cluster scaffold protein)
- Gasu_18770 (cysteine desulfurase / selenocysteine lyase)
- Gasu_42010 (uncharacterized protein)
- Gasu_45420 (ABC transporter, subfamily B, ATP-binding & transmembrane domain)
- Gasu_53340 (uncharacterized protein)
- Gasu_05350 (ferredoxin--NADP+ reductase)
- Gasu_18250 (ABC transporter, subfamily B, ATP-binding & transmembrane domain)
- Gasu_55390 (cysteine desulfuration protein SufE (plastid))
- Gasu_51770 (cysteine desulfurase)
- Gasu_63080 (iron-sulfur cluster assembly accessory protein)
- Gasu_51530 (molecular chaperone DnaK)
- Gasu_16210 (iron-sulfur cluster scaffold protein)
- Gasu_28650 (molecular chaperone HscB)
- Gasu_25140 (ATP-binding protein involved in chromosome partitioning)
- Gasu_34510 (nitrogen fixation protein NifU)
- Gasu_44650 (ATP-binding protein involved in chromosome partitioning)
- Gasu_44570 (adrenodoxin-like ferredoxin 1)
- Gasu_63130

Coenzyme metabolism > tetrapyrrol biosynthesis (26):
Gasu_40000, Gasu_54890, Gasu_43810, Gasu_58560, Gasu_12900, Gasu_40410, Gasu_02530, Gasu_19790, Gasu_52630, Gasu_58250, Gasu_63450, Gasu_40010, Gasu_39730, Gasu_49660, Gasu_37430, Gasu_14220, Gasu_63150, Gasu_27890, Gasu_48550, Gasu_30640, Gasu_13390, Gasu_27160, Gasu_07190, Gasu_09770, Gasu_19740,
Gasu_52210

Coenzyme metabolism > phylloquinone synthesis (2):
- Gasu_52150 (uncharacterized protein)
- Gasu_34190 (ubiquinone/menaquinone biosynthesis methyltransferase)

Coenzyme metabolism > lipoic acid synthesis (1):
Gasu_24260

Identifier: 7
Child terms with annotated genes: Coenzyme metabolism > molybdenum cofactor synthesis (6); Coenzyme metabolism > thiamine pyrophosphate synthesis (4); Coenzyme metabolism > S-adenosyl methionine (SAM) cycle (3); Coenzyme metabolism > coenzyme A synthesis (7); Coenzyme metabolism > tetrahydrofolate synthesis (10); Coenzyme metabolism > biotin synthesis (4); Coenzyme metabolism > pyridoxalphosphate synthesis (3); Coenzyme metabolism > prenylquinone synthesis (12); Coenzyme metabolism > NAD/NADP biosynthesis (4); Coenzyme metabolism > FMN/FAD biosynthesis (7); Coenzyme metabolism > iron-sulfur cluster assembly machineries (26); Coenzyme metabolism > tetrapyrrol biosynthesis (26); Coenzyme metabolism > phylloquinone synthesis (2); Coenzyme metabolism > lipoic acid synthesis (1)
